MapMan bin: Protein modification > hydroxylation
Species: Durio zibethinus
Database: MapMan bin assignment (PLAZA 5.0)
Identifier: 18.9
Parent bin: Protein modification
Child terms with annotated genes: Protein modification > hydroxylation > prolyl hydroxylase (16)

Protein modification > hydroxylation > prolyl hydroxylase (16):
- Duzib041G0303
- Duzib052G0995
- Duzib093G1737
- Duzib132G0661
- Duzib145G0006
- Duzib145G0008
- Duzib147G1229
- Duzib147G1540
- Duzib151G0566
- Duzib151G0775
- Duzib187G0340
- Duzib187G1554
- Duzib187G1555
- Duzib205G0232
- Duzib212G0010
- Duzib248G0522
